Organism: Crenothrix polyspora. Proteins placed by automatic annotation (unreviewed entries).

Member: glycerol-3-phosphate dehydrogenase [NAD(P)(+)] (EC 1.1.1.94); glycerol-3-phosphate dehydrogenase (NAD(+)) (EC 1.1.1.8). Genes: gpsA (CRENPOLYSF1_940008, A0A1R4HL04)
  sn-glycerol 3-phosphate + NAD(+) = dihydroxyacetone phosphate + NADH + H(+) [RHEA:11092]
  sn-glycerol 3-phosphate + NADP(+) = dihydroxyacetone phosphate + NADPH + H(+) [RHEA:11096]

Pathway: glycerophospholipid metabolism (membrane lipid metabolism) in Crenothrix polyspora.
